Organism: Erigeron canadensis
Source: MapMan bin assignment (PLAZA 5.0)

Subgroup 1 (9):
ECA236G0373, ECA248G3830, ECA247G3638, ECA240G3837, ECA236G2439, ECA236G1540, ECA236G5062, ECA247G2153, ECA236G3350

Subgroup 2 (18):
ECA233G2866, ECA234G0139, ECA234G0230, ECA234G0716, ECA234G0819, ECA236G0246, ECA236G0610, ECA236G1301, ECA236G1335, ECA236G2231, ECA236G2881, ECA236G3086, ECA236G4215, ECA236G4238, ECA247G1364, ECA248G0995, ECA248G2116, ECA248G3187

MapMan bin: Protein modification > phosphorylation > TKL protein kinase superfamily > LRR-VIII protein kinase families
Identifier: 18.4.1.8
Parent bin: Protein modification > phosphorylation > TKL protein kinase superfamily
Child terms with annotated genes: Protein modification > phosphorylation > TKL protein kinase superfamily > LRR-VIII protein kinase families > protein kinase (LRR-VIII-1) (9); Protein modification > phosphorylation > TKL protein kinase superfamily > LRR-VIII protein kinase families > protein kinase (LRR-VIII-2) (18)
